MapMan bin: RNA processing > organelle machinery > RNA modification > tRNA modification > MnmA pathway
Species: Oryza alta
Database: MapMan bin assignment (PLAZA 5.0)
Identifier: 16.11.3.1.1
Parent bin: RNA processing > organelle machinery > RNA modification > tRNA modification
Child terms with annotated genes: RNA processing > organelle machinery > RNA modification > tRNA modification > MnmA pathway > tRNA thiouridylase (2)

RNA processing > organelle machinery > RNA modification > tRNA modification > MnmA pathway > tRNA thiouridylase (2):
- GWHGAZTO000745
- GWHGAZTO022380
